Organism: Chenopodium quinoa
Source: MapMan bin assignment (PLAZA 5.0)

Genes assigned to this bin (19):
AUR62004058, AUR62007572, AUR62008744, AUR62009149, AUR62009265, AUR62010402, AUR62010403, AUR62017032, AUR62022078, AUR62022183, AUR62033578, AUR62042441, LOC110691215, LOC110692682, LOC110705169, LOC110705171, LOC110709410, LOC110719250, LOC110729852

MapMan bin: RNA biosynthesis > transcriptional regulation > C2C2 transcription factor superfamily > GATA trancription factor families > transcription factor (A/B-GATA)
Identifier: 15.5.1.3.1
Parent bin: RNA biosynthesis > transcriptional regulation > C2C2 transcription factor superfamily > GATA trancription factor families
